Short-Rib Thoracic Dysplasia 15 with Polydactyly
Mus musculus, Rat Genome Database disease ontology annotations

Identifier: DOID:9004314
Synonyms: SRTD15
Parent terms: is a asphyxiating thoracic dystrophy
Evidence codes: ISO sequence orthology

Genes annotated directly (1):
- Dync2li1 (dynein cytoplasmic 2 light intermediate chain 1): ISO from OMIM; ISO from ClinVar PMID:17576681
